Chloroalkane and chloroalkene degradation - Mixta theicola
KEGG pathway mthi00625
Organism: Mixta theicola (Prokaryotes > Bacteria > Enterobacteria > Mixta)
Projected from a reference pathway through KEGG orthologs, so not all of it need apply to this organism.
Class: Metabolism > Xenobiotics biodegradation and metabolism

Reactions:
trans-3-Chloro-2-propene-1-ol => trans-3-Chloroallyl aldehyde. trans-3-Chloro-2-propene-1-ol + NAD+ <=> trans-3-Chloroallyl aldehyde + NADH + H+ (R05233, EC 1.1.1.1). Catalysed by S-(hydroxymethyl)glutathione dehydrogenase / alcohol dehydrogenase: frmA (C7M52_00858); acetaldehyde dehydrogenase / alcohol dehydrogenase: adhE_1 (C7M52_01288); alcohol dehydrogenase, propanol-preferring: adhP (C7M52_03306); alcohol dehydrogenase: mdh_1 (C7M52_00874).
cis-3-Chloro-2-propene-1-ol => cis-3-Chloroallyl aldehyde. cis-3-Chloro-2-propene-1-ol + NAD+ <=> cis-3-Chloroallyl aldehyde + NADH + H+ (R05234, EC 1.1.1.1). Catalysed by S-(hydroxymethyl)glutathione dehydrogenase / alcohol dehydrogenase: frmA; acetaldehyde dehydrogenase / alcohol dehydrogenase: adhE_1; alcohol dehydrogenase, propanol-preferring: adhP; alcohol dehydrogenase: mdh_1.
